Clusters of the STRING functional association network
Organism: Streptomyces celluloflavus

Peptide transport, and Bacterial extracellular solute-binding proteins, family 5 Middle: GCA_000720995_00195, GCA_000720995_00196, GCA_000720995_00197, GCA_000720995_00198, GCA_000720995_00199, GCA_000720995_02086, GCA_000720995_02087, GCA_000720995_02088, GCA_000720995_02090, GCA_000720995_02091, GCA_000720995_02093, GCA_000720995_02094, GCA_000720995_02095, GCA_000720995_02096, GCA_000720995_03857, GCA_000720995_07118, GCA_000720995_07119, GCA_000720995_07120, GCA_000720995_07121, GCA_000720995_07122
Mixed, incl. Bacterial extracellular solute-binding proteins, family 5 Middle, and N-terminal TM domain of oligopeptide transport permease C: GCA_000720995_02086, GCA_000720995_02087, GCA_000720995_02088, GCA_000720995_02090, GCA_000720995_02091, GCA_000720995_02093, GCA_000720995_02094, GCA_000720995_02095, GCA_000720995_02096, GCA_000720995_03857, GCA_000720995_07121
Mixed, incl. ABC transporter, and N-terminal TM domain of oligopeptide transport permease C: GCA_000720995_02090, GCA_000720995_02091, GCA_000720995_02093, GCA_000720995_02094, GCA_000720995_02095, GCA_000720995_02096
Bacterial extracellular solute-binding proteins, family 5 Middle, and N-terminal TM domain of oligopeptide transport permease C: GCA_000720995_02086, GCA_000720995_02087, GCA_000720995_02088, GCA_000720995_03857, GCA_000720995_07121
Peptide transport, and Bacterial extracellular solute-binding proteins, family 5 Middle: GCA_000720995_00195, GCA_000720995_00196, GCA_000720995_00197, GCA_000720995_00198, GCA_000720995_00199
Oligopeptide/dipeptide transporter, C-terminal region, and N-terminal TM domain of oligopeptide transport permease C: GCA_000720995_02083, GCA_000720995_05897, GCA_000720995_05898, GCA_000720995_05899, GCA_000720995_05900
Oligopeptide/dipeptide transporter, C-terminal region, and N-terminal TM domain of oligopeptide transport permease C: GCA_000720995_02659, GCA_000720995_02660, GCA_000720995_02661, GCA_000720995_02662, GCA_000720995_02663
Mixed, incl. Nickel cation transport, and Oligopeptide/dipeptide transporter, C-terminal region: GCA_000720995_00028, GCA_000720995_00029, GCA_000720995_00030, GCA_000720995_00031, GCA_000720995_00032
Polyamine transport, and FAD dependent oxidoreductase: GCA_000720995_06117, GCA_000720995_06123, GCA_000720995_06124, GCA_000720995_06125, GCA_000720995_06126, GCA_000720995_06127
Mixed, incl. Amino acid transport, and Bacterial periplasmic substrate-binding proteins: GCA_000720995_00532, GCA_000720995_00533, GCA_000720995_00534, GCA_000720995_00855, GCA_000720995_00856, GCA_000720995_00857, GCA_000720995_00923, GCA_000720995_00924, GCA_000720995_00925, GCA_000720995_01050, GCA_000720995_01226, GCA_000720995_01227, GCA_000720995_01228, GCA_000720995_01229, GCA_000720995_01230, GCA_000720995_01231, GCA_000720995_01589, GCA_000720995_01692, GCA_000720995_01693, GCA_000720995_01694, GCA_000720995_01696, GCA_000720995_01699, GCA_000720995_02258, GCA_000720995_02259, GCA_000720995_02260, GCA_000720995_02261, GCA_000720995_02355, GCA_000720995_02854, GCA_000720995_02855, GCA_000720995_02856, GCA_000720995_04048, GCA_000720995_04049, GCA_000720995_04050, GCA_000720995_04051, GCA_000720995_04558, GCA_000720995_05731, GCA_000720995_06104, GCA_000720995_06105, GCA_000720995_06106, GCA_000720995_06299, GCA_000720995_06477, GCA_000720995_06478, GCA_000720995_06479, GCA_000720995_06480, GCA_000720995_07335, GCA_000720995_07336, GCA_000720995_07337, GCA_000720995_07338, GCA_000720995_07339
Mixed, incl. Bacterial periplasmic substrate-binding proteins, and ABC-type amino acid transporter activity: GCA_000720995_00532, GCA_000720995_00533, GCA_000720995_00534, GCA_000720995_00855, GCA_000720995_00856, GCA_000720995_00857, GCA_000720995_01692, GCA_000720995_01693, GCA_000720995_01694, GCA_000720995_01696, GCA_000720995_01699, GCA_000720995_02854, GCA_000720995_02855, GCA_000720995_02856, GCA_000720995_04048, GCA_000720995_04049, GCA_000720995_04050, GCA_000720995_04051, GCA_000720995_04558, GCA_000720995_06477, GCA_000720995_06478, GCA_000720995_06479, GCA_000720995_06480, GCA_000720995_07335, GCA_000720995_07336, GCA_000720995_07337, GCA_000720995_07338, GCA_000720995_07339
Bacterial periplasmic substrate-binding proteins, and ABC-type amino acid transporter activity: GCA_000720995_00532, GCA_000720995_00533, GCA_000720995_00534, GCA_000720995_00855, GCA_000720995_00856, GCA_000720995_00857, GCA_000720995_01692, GCA_000720995_01693, GCA_000720995_01694, GCA_000720995_01696, GCA_000720995_01699, GCA_000720995_02854, GCA_000720995_02855, GCA_000720995_02856, GCA_000720995_04048, GCA_000720995_04049, GCA_000720995_04050, GCA_000720995_04051, GCA_000720995_04558, GCA_000720995_06477, GCA_000720995_06478, GCA_000720995_06479, GCA_000720995_06480
Mixed, incl. Bacterial periplasmic substrate-binding proteins, and ABC-type amino acid transporter activity: GCA_000720995_00855, GCA_000720995_00856, GCA_000720995_00857, GCA_000720995_01692, GCA_000720995_01693, GCA_000720995_01694, GCA_000720995_01696, GCA_000720995_01699, GCA_000720995_04048, GCA_000720995_04049, GCA_000720995_04050, GCA_000720995_04051, GCA_000720995_04558, GCA_000720995_06477, GCA_000720995_06478, GCA_000720995_06479, GCA_000720995_06480
Bacterial periplasmic substrate-binding proteins, and ABC-type amino acid transporter activity: GCA_000720995_01692, GCA_000720995_01693, GCA_000720995_01694, GCA_000720995_01696, GCA_000720995_01699, GCA_000720995_04558, GCA_000720995_06477, GCA_000720995_06478, GCA_000720995_06479, GCA_000720995_06480
Bacterial periplasmic substrate-binding proteins, and ABC-type amino acid transporter activity: GCA_000720995_01692, GCA_000720995_01693, GCA_000720995_01694, GCA_000720995_01696, GCA_000720995_01699
Ligand-gated channel activity, and ABC-type amino acid transporter activity: GCA_000720995_04558, GCA_000720995_06477, GCA_000720995_06478, GCA_000720995_06479, GCA_000720995_06480
Mixed, incl. ABC-type amino acid transporter activity, and Bacterial periplasmic substrate-binding proteins: GCA_000720995_00855, GCA_000720995_00856, GCA_000720995_00857, GCA_000720995_04048, GCA_000720995_04049, GCA_000720995_04050, GCA_000720995_04051
Mixed, incl. ABC-type amino acid transporter activity, and Bacterial periplasmic substrate-binding proteins: GCA_000720995_07335, GCA_000720995_07336, GCA_000720995_07337, GCA_000720995_07338, GCA_000720995_07339
Mixed, incl. Phosphate ion transport, and Molybdate ion transport: GCA_000720995_00923, GCA_000720995_00924, GCA_000720995_00925, GCA_000720995_01050, GCA_000720995_01226, GCA_000720995_01227, GCA_000720995_01228, GCA_000720995_01229, GCA_000720995_01230, GCA_000720995_01231, GCA_000720995_01589, GCA_000720995_02258, GCA_000720995_02259, GCA_000720995_02260, GCA_000720995_02261, GCA_000720995_02355, GCA_000720995_05731, GCA_000720995_06299
Phosphate ion transport, and Molybdate ion transport: GCA_000720995_00923, GCA_000720995_00924, GCA_000720995_00925, GCA_000720995_01050, GCA_000720995_01589, GCA_000720995_02258, GCA_000720995_02259, GCA_000720995_02260, GCA_000720995_02261, GCA_000720995_02355, GCA_000720995_05731
Molybdate ion transport, and Phosphate ion binding: GCA_000720995_00923, GCA_000720995_00924, GCA_000720995_00925, GCA_000720995_01050, GCA_000720995_01589
Phosphate ion transmembrane transport, and Phosphate transport: GCA_000720995_02258, GCA_000720995_02259, GCA_000720995_02260, GCA_000720995_02261, GCA_000720995_02355
Branched-chain amino acid transport, and Branched-chain amino acid transport system / permease component: GCA_000720995_01226, GCA_000720995_01227, GCA_000720995_01228, GCA_000720995_01229, GCA_000720995_01230
Mostly uncharacterized, incl. Intramolecular lyase activity, and Beta-lactamase enzyme family: GCA_000720995_05754, GCA_000720995_05755, GCA_000720995_05756, GCA_000720995_05757, GCA_000720995_05758, GCA_000720995_05759, GCA_000720995_05760, GCA_000720995_05761, GCA_000720995_05762, GCA_000720995_05763, GCA_000720995_05764
Mixed, incl. Intramolecular lyase activity, and Peptidase dimerisation domain: GCA_000720995_05754, GCA_000720995_05756, GCA_000720995_05757, GCA_000720995_05758, GCA_000720995_05759, GCA_000720995_05760
Mixed, incl. Glycine betaine transport, and Substrate binding domain of ABC-type glycine betaine transport system: GCA_000720995_00394, GCA_000720995_00395, GCA_000720995_00396, GCA_000720995_00397, GCA_000720995_00713, GCA_000720995_00714, GCA_000720995_03889, GCA_000720995_03890, GCA_000720995_03974, GCA_000720995_03975, GCA_000720995_03976, GCA_000720995_03977, GCA_000720995_04925, GCA_000720995_04926, GCA_000720995_04928, GCA_000720995_05554, GCA_000720995_05555, GCA_000720995_05556, GCA_000720995_05557, GCA_000720995_07034, GCA_000720995_07035, GCA_000720995_07036, GCA_000720995_07037
Mixed, incl. Glycine betaine transport, and Substrate binding domain of ABC-type glycine betaine transport system: GCA_000720995_03889, GCA_000720995_03890, GCA_000720995_03974, GCA_000720995_03975, GCA_000720995_03976, GCA_000720995_03977, GCA_000720995_04925, GCA_000720995_04926, GCA_000720995_04928, GCA_000720995_05554, GCA_000720995_05555, GCA_000720995_05556, GCA_000720995_05557, GCA_000720995_07034, GCA_000720995_07035, GCA_000720995_07036, GCA_000720995_07037
Glycine betaine transport, and Substrate binding domain of ABC-type glycine betaine transport system: GCA_000720995_03889, GCA_000720995_03890, GCA_000720995_07034, GCA_000720995_07035, GCA_000720995_07036, GCA_000720995_07037
Mixed, incl. Glycine betaine transport, and Substrate binding domain of ABC-type glycine betaine transport system: GCA_000720995_04925, GCA_000720995_04926, GCA_000720995_04928, GCA_000720995_05554, GCA_000720995_05555, GCA_000720995_05556, GCA_000720995_05557
Mixed, incl. Methionine transport, and Acetyltransferase (GNAT) domain: GCA_000720995_00394, GCA_000720995_00395, GCA_000720995_00396, GCA_000720995_00397, GCA_000720995_00713, GCA_000720995_00714
Mostly uncharacterized, incl. HAD-hyrolase-like, and Putrescine transport: GCA_000720995_04024, GCA_000720995_04025, GCA_000720995_04026, GCA_000720995_04027, GCA_000720995_04028, GCA_000720995_04029, GCA_000720995_04030, GCA_000720995_04031, GCA_000720995_04032, GCA_000720995_04033, GCA_000720995_04037
Mixed, incl. Putrescine transport, and Bacterial extracellular solute-binding protein: GCA_000720995_04027, GCA_000720995_04028, GCA_000720995_04029, GCA_000720995_04030, GCA_000720995_04031, GCA_000720995_04032
Binding-protein-dependent transport system inner membrane component, and Bacterial extracellular solute-binding protein: GCA_000720995_00135, GCA_000720995_00550, GCA_000720995_00551, GCA_000720995_00552, GCA_000720995_01446, GCA_000720995_01447, GCA_000720995_01448, GCA_000720995_01449, GCA_000720995_01450, GCA_000720995_02368, GCA_000720995_02719, GCA_000720995_02720, GCA_000720995_02721, GCA_000720995_03051, GCA_000720995_03052, GCA_000720995_03053, GCA_000720995_03054, GCA_000720995_03612, GCA_000720995_03613, GCA_000720995_03614, GCA_000720995_03615, GCA_000720995_03949, GCA_000720995_03950, GCA_000720995_03951, GCA_000720995_04676, GCA_000720995_04677, GCA_000720995_05095, GCA_000720995_05096, GCA_000720995_05097, GCA_000720995_05098, GCA_000720995_05099, GCA_000720995_05100, GCA_000720995_05488, GCA_000720995_05489, GCA_000720995_05490, GCA_000720995_05491, GCA_000720995_05492, GCA_000720995_05493, GCA_000720995_05494, GCA_000720995_05591, GCA_000720995_05592, GCA_000720995_05593, GCA_000720995_05878, GCA_000720995_05879, GCA_000720995_05881, GCA_000720995_05882, GCA_000720995_05883, GCA_000720995_05885, GCA_000720995_05886, GCA_000720995_06076, GCA_000720995_06077, GCA_000720995_06078, GCA_000720995_06079, GCA_000720995_06254, GCA_000720995_06255, GCA_000720995_06256, GCA_000720995_07152, GCA_000720995_07153, GCA_000720995_07154
Mixed, incl. ABC-type maltose transporter activity, and Bacterial extracellular solute-binding protein: GCA_000720995_00550, GCA_000720995_00551, GCA_000720995_00552, GCA_000720995_01446, GCA_000720995_01447, GCA_000720995_01448, GCA_000720995_01449, GCA_000720995_01450, GCA_000720995_02368, GCA_000720995_02719, GCA_000720995_02720, GCA_000720995_02721, GCA_000720995_03051, GCA_000720995_03052, GCA_000720995_03053, GCA_000720995_03054, GCA_000720995_03612, GCA_000720995_03613, GCA_000720995_03614, GCA_000720995_03615, GCA_000720995_03949, GCA_000720995_03950, GCA_000720995_03951, GCA_000720995_04676, GCA_000720995_04677, GCA_000720995_05095, GCA_000720995_05096, GCA_000720995_05097, GCA_000720995_05098, GCA_000720995_05099, GCA_000720995_05100, GCA_000720995_05591, GCA_000720995_05592, GCA_000720995_05593, GCA_000720995_05878, GCA_000720995_05879, GCA_000720995_05881, GCA_000720995_05882, GCA_000720995_05883, GCA_000720995_05885, GCA_000720995_05886, GCA_000720995_06076, GCA_000720995_06077, GCA_000720995_06078, GCA_000720995_06079, GCA_000720995_06254, GCA_000720995_06255, GCA_000720995_06256, GCA_000720995_07152, GCA_000720995_07153, GCA_000720995_07154
Mixed, incl. ABC-type maltose transporter activity, and Bacterial extracellular solute-binding protein: GCA_000720995_00550, GCA_000720995_00551, GCA_000720995_00552, GCA_000720995_01446, GCA_000720995_01447, GCA_000720995_01448, GCA_000720995_01449, GCA_000720995_01450, GCA_000720995_02368, GCA_000720995_02719, GCA_000720995_02720, GCA_000720995_02721, GCA_000720995_03051, GCA_000720995_03052, GCA_000720995_03053, GCA_000720995_03054, GCA_000720995_03612, GCA_000720995_03613, GCA_000720995_03614, GCA_000720995_03615, GCA_000720995_03949, GCA_000720995_03950, GCA_000720995_03951, GCA_000720995_05095, GCA_000720995_05096, GCA_000720995_05097, GCA_000720995_05098, GCA_000720995_05099, GCA_000720995_05100, GCA_000720995_05591, GCA_000720995_05592, GCA_000720995_05593, GCA_000720995_06076, GCA_000720995_06077, GCA_000720995_06078, GCA_000720995_06079, GCA_000720995_06254, GCA_000720995_06255, GCA_000720995_06256, GCA_000720995_07152, GCA_000720995_07153, GCA_000720995_07154
Mixed, incl. ABC-type maltose transporter activity, and Bacterial extracellular solute-binding protein: GCA_000720995_00550, GCA_000720995_00551, GCA_000720995_00552, GCA_000720995_01446, GCA_000720995_01447, GCA_000720995_01448, GCA_000720995_01449, GCA_000720995_01450, GCA_000720995_02368, GCA_000720995_02719, GCA_000720995_02720, GCA_000720995_02721, GCA_000720995_03051, GCA_000720995_03052, GCA_000720995_03053, GCA_000720995_03054, GCA_000720995_03612, GCA_000720995_03613, GCA_000720995_03614, GCA_000720995_03615, GCA_000720995_03949, GCA_000720995_03950, GCA_000720995_03951, GCA_000720995_05591, GCA_000720995_05592, GCA_000720995_05593, GCA_000720995_06076, GCA_000720995_06077, GCA_000720995_06078, GCA_000720995_06079, GCA_000720995_06254, GCA_000720995_06255, GCA_000720995_06256, GCA_000720995_07152, GCA_000720995_07153, GCA_000720995_07154
Mixed, incl. ABC-type maltose transporter activity, and Bacterial extracellular solute-binding protein: GCA_000720995_00550, GCA_000720995_00551, GCA_000720995_00552, GCA_000720995_02368, GCA_000720995_02719, GCA_000720995_02720, GCA_000720995_02721, GCA_000720995_03051, GCA_000720995_03052, GCA_000720995_03053, GCA_000720995_03054, GCA_000720995_03612, GCA_000720995_03613, GCA_000720995_03614, GCA_000720995_03615, GCA_000720995_03949, GCA_000720995_03950, GCA_000720995_03951, GCA_000720995_05591, GCA_000720995_05592, GCA_000720995_05593, GCA_000720995_06254, GCA_000720995_06255, GCA_000720995_06256, GCA_000720995_07152, GCA_000720995_07153, GCA_000720995_07154
ABC-type maltose transporter activity, and Bacterial extracellular solute-binding protein: GCA_000720995_00550, GCA_000720995_00551, GCA_000720995_00552, GCA_000720995_02368, GCA_000720995_02719, GCA_000720995_02720, GCA_000720995_02721, GCA_000720995_03949, GCA_000720995_03950, GCA_000720995_03951, GCA_000720995_05591, GCA_000720995_05592, GCA_000720995_05593, GCA_000720995_06254, GCA_000720995_06255, GCA_000720995_06256, GCA_000720995_07152, GCA_000720995_07153, GCA_000720995_07154
ABC-type maltose transporter activity, and Bacterial extracellular solute-binding protein: GCA_000720995_02368, GCA_000720995_03949, GCA_000720995_03950, GCA_000720995_03951, GCA_000720995_05591, GCA_000720995_05592, GCA_000720995_05593, GCA_000720995_06254, GCA_000720995_06255, GCA_000720995_06256, GCA_000720995_07152, GCA_000720995_07153, GCA_000720995_07154
Mixed, incl. TOBE domain, and ABC-type maltose transporter activity: GCA_000720995_02368, GCA_000720995_03949, GCA_000720995_03950, GCA_000720995_03951, GCA_000720995_05591, GCA_000720995_05592, GCA_000720995_05593
